Cell wall organisation > lignin > monolignol conjugation and polymerization > lignin laccase
Spirodela polyrhiza, MapMan bin assignment (PLAZA 5.0)

Identifier: 21.6.2.2
Parent bin: Cell wall organisation > lignin > monolignol conjugation and polymerization

Genes assigned to this bin (1):
- Spipo29G0025700
